Adenosylcobalamin biosynthesis in Haloechinothrix aidingensis

Class: Cofactor biosynthesis. Proteins placed by automatic annotation (unreviewed entries).

Sub-pathway: cob(II)yrinate a,c-diamide from precorrin-2 (aerobic route)
Step 9 of 10: hydrogenobyrinic acid a,c-diamide synthase (glutamine-hydrolyzing) (EC 6.3.5.9). Genes: cobB (H0B56_14270, A0A838ABU3)
  hydrogenobyrinate + 2 L-glutamine + 2 ATP + 2 H2O = hydrogenobyrinate a,c-diamide + 2 L-glutamate + 2 ADP + 2 phosphate + 2 H(+) [RHEA:12544]

Sub-pathway: cob(II)yrinate a,c-diamide from sirohydrochlorin (anaerobic route)
Step 6 of 10: cobalt-precorrin-5B (C(1))-methyltransferase (EC 2.1.1.195). Genes: cbiD (H0B56_17590, A0A838ADR2)
  Co-precorrin-5B + S-adenosyl-L-methionine = Co-precorrin-6A + S-adenosyl-L-homocysteine [RHEA:26285]

Sub-pathway: adenosylcobalamin from cob(II)yrinate a,c-diamide
Step 2 of 7: corrinoid adenosyltransferase (EC 2.5.1.17). Genes: H0B56_06540 (A0A838A7R6)
  2 cob(II)yrinate a,c diamide + reduced [electron-transfer flavoprotein] + 2 ATP = 2 adenosylcob(III)yrinate a,c-diamide + 2 triphosphate + oxidized [electron-transfer flavoprotein] + 3 H(+) [RHEA:11528]
  2 cob(II)alamin + reduced [electron-transfer flavoprotein] + 2 ATP = 2 adenosylcob(III)alamin + 2 triphosphate + oxidized [electron-transfer flavoprotein] + 3 H(+) [RHEA:28671]
Step 5 of 7: adenosylcobinamide-phosphate guanylyltransferase (EC 2.7.7.62); adenosylcobinamide kinase (EC 2.7.1.156). Genes: cobU (H0B56_14215, A0A838ABT8)
  adenosylcob(III)inamide phosphate + GTP + H(+) = adenosylcob(III)inamide-GDP + diphosphate [RHEA:22712]
  adenosylcob(III)inamide + ATP = adenosylcob(III)inamide phosphate + ADP + H(+) [RHEA:15769]
  adenosylcob(III)inamide + GTP = adenosylcob(III)inamide phosphate + GDP + H(+) [RHEA:15765]
Step 7 of 7: adenosylcobinamide-GDP ribazoletransferase (EC 2.7.8.26). Genes: cobS (H0B56_14225, A0A838ABZ0)
  alpha-ribazole 5'-phosphate + adenosylcob(III)inamide-GDP = adenosylcob(III)alamin 5'-phosphate + GMP + H(+) [RHEA:23560]
  alpha-ribazole + adenosylcob(III)inamide-GDP = adenosylcob(III)alamin + GMP + H(+) [RHEA:16049]

Not placed at a step:
Other members. Genes: cobQ (H0B56_14200, A0A838ABS5), cbiE (H0B56_14295, A0A838ABU2), cobD (H0B56_14205, A0A838ABU5), cobM (H0B56_14300, A0A838ABU9), H0B56_17565 (A0A838ADI6), H0B56_17585 (A0A838ADJ2)
